A KEGG organism pathway
Organism: Marilutibacter maris (Prokaryotes > Bacteria > other Gammaproteobacteria > Marilutibacter)
Genes are placed on KEGG's reference pathway by orthology. The organism may not use every step.

Reaction sequence 1 (genes listed for only part of it):
1) D-Glyceraldehyde 3-phosphate + Pyruvate <=> 1-Deoxy-D-xylulose 5-phosphate. Pyruvate + D-Glyceraldehyde 3-phosphate <=> 1-Deoxy-D-xylulose 5-phosphate + CO2 (R05636, EC 2.2.1.7). Catalysed by 1-deoxy-D-xylulose-5-phosphate synthase: C9I47_1007.
2) 1-Deoxy-D-xylulose 5-phosphate => 2-C-Methyl-D-erythritol 4-phosphate. 2-C-Methyl-D-erythritol 4-phosphate + NADP+ <=> 1-Deoxy-D-xylulose 5-phosphate + NADPH + H+ (R05688, EC 1.1.1.267). Catalysed by 1-deoxy-D-xylulose-5-phosphate reductoisomerase: C9I47_1109.
3) 2-C-Methyl-D-erythritol 4-phosphate => 4-(Cytidine 5'-diphospho)-2-C-methyl-D-erythritol. 2-C-Methyl-D-erythritol 4-phosphate + CTP <=> 4-(Cytidine 5'-diphospho)-2-C-methyl-D-erythritol + Diphosphate (R05633, EC 2.7.7.60). Catalysed by 2-C-methyl-D-erythritol 4-phosphate cytidylyltransferase: C9I47_2157.
4) 4-(Cytidine 5'-diphospho)-2-C-methyl-D-erythritol => 2-Phospho-4-(cytidine 5'-diphospho)-2-C-methyl-D-erythritol. 4-(Cytidine 5'-diphospho)-2-C-methyl-D-erythritol + ATP <=> 2-Phospho-4-(cytidine 5'-diphospho)-2-C-methyl-D-erythritol + ADP (R05634, EC 2.7.1.148). Catalysed by 4-diphosphocytidyl-2-C-methyl-D-erythritol kinase: C9I47_2361.
5) 2-Phospho-4-(cytidine 5'-diphospho)-2-C-methyl-D-erythritol => 2-C-Methyl-D-erythritol 2,4-cyclodiphosphate. 2-Phospho-4-(cytidine 5'-diphospho)-2-C-methyl-D-erythritol <=> 2-C-Methyl-D-erythritol 2,4-cyclodiphosphate + CMP (R05637, EC 4.6.1.12). Catalysed by 2-C-methyl-D-erythritol 2,4-cyclodiphosphate synthase: C9I47_2156.
6) 2-C-Methyl-D-erythritol 2,4-cyclodiphosphate => 1-Hydroxy-2-methyl-2-butenyl 4-diphosphate. 2-C-Methyl-D-erythritol 2,4-cyclodiphosphate + 2 Reduced ferredoxin <=> 1-Hydroxy-2-methyl-2-butenyl 4-diphosphate + H2O + 2 Oxidized ferredoxin (R08689, EC 1.17.7.1). Catalysed by (E)-4-hydroxy-3-methylbut-2-enyl-diphosphate synthase: C9I47_1987. Alternatively: 1-Hydroxy-2-methyl-2-butenyl 4-diphosphate + H2O + Oxidized flavodoxin <=> 2-C-Methyl-D-erythritol 2,4-cyclodiphosphate + Reduced flavodoxin (R10859, EC 1.17.7.3). Catalysed by (E)-4-hydroxy-3-methylbut-2-enyl-diphosphate synthase: C9I47_1987.
7) 1-Hydroxy-2-methyl-2-butenyl 4-diphosphate => Isopentenyl diphosphate. 1-Hydroxy-2-methyl-2-butenyl 4-diphosphate + 2 Reduced ferredoxin + 2 H+ <=> Isopentenyl diphosphate + 2 Oxidized ferredoxin + H2O (R05884, EC 1.17.7.4). Catalysed by 4-hydroxy-3-methylbut-2-en-1-yl diphosphate reductase: C9I47_1188.
8) Isopentenyl diphosphate <=> Dimethylallyl diphosphate. Reaction R01123. No gene is listed for this step.

Reaction sequence 2 (genes listed for only part of it):
1) Dimethylallyl diphosphate + Isopentenyl diphosphate => Geranyl diphosphate. Dimethylallyl diphosphate + Isopentenyl diphosphate <=> Diphosphate + Geranyl diphosphate (R01658, EC 2.5.1.1). Catalysed by farnesyl diphosphate synthase: C9I47_1094.
2) Geranyl diphosphate + Isopentenyl diphosphate => trans,trans-Farnesyl diphosphate. Geranyl diphosphate + Isopentenyl diphosphate <=> Diphosphate + trans,trans-Farnesyl diphosphate (R02003, EC 2.5.1.10). Catalysed by farnesyl diphosphate synthase: C9I47_1094.
3) trans,trans-Farnesyl diphosphate + Isopentenyl diphosphate => Geranylgeranyl diphosphate. Reaction R02061. No gene is listed for this step.

Further reactions:
- Acetyl-CoA <=> Acetoacetyl-CoA. 2 Acetyl-CoA <=> CoA + Acetoacetyl-CoA (R00238, EC 2.3.1.9). Catalysed by acetyl-CoA C-acetyltransferase: C9I47_1880, C9I47_0162.
- 1-Hydroxy-2-methyl-2-butenyl 4-diphosphate => Dimethylallyl diphosphate. Dimethylallyl diphosphate + 2 Oxidized ferredoxin + H2O <=> 1-Hydroxy-2-methyl-2-butenyl 4-diphosphate + 2 Reduced ferredoxin + 2 H+ (R08210, EC 1.17.7.4). Catalysed by 4-hydroxy-3-methylbut-2-en-1-yl diphosphate reductase: C9I47_1188.
- trans,trans-Farnesyl diphosphate => di-trans,poly-cis-Undecaprenyl diphosphate. trans,trans-Farnesyl diphosphate + 8 Isopentenyl diphosphate <=> di-trans,poly-cis-Undecaprenyl diphosphate + 8 Diphosphate (R06447, EC 2.5.1.31). Catalysed by undecaprenyl diphosphate synthase: C9I47_1111.
- trans,trans-Farnesyl diphosphate => all-trans-Octaprenyl diphosphate. trans,trans-Farnesyl diphosphate + 5 Isopentenyl diphosphate <=> all-trans-Octaprenyl diphosphate + 5 Diphosphate (R09248, EC 2.5.1.90). Catalysed by octaprenyl-diphosphate synthase: C9I47_0895.

Compounds on the reference map, across all species:
Pyruvate; Acetyl-CoA; D-Glyceraldehyde 3-phosphate; Isopentenyl diphosphate; Dimethylallyl diphosphate; Acetoacetyl-CoA; Geranyl diphosphate; Geranylgeranyl diphosphate; (S)-3-Hydroxy-3-methylglutaryl-CoA; (R)-Mevalonate; trans,trans-Farnesyl diphosphate; (R)-5-Phosphomevalonate; (2E,6E)-Farnesol; (R)-5-Diphosphomevalonate; all-trans-Hexaprenyl diphosphate; cis-1,4-Polyisoprene; 2-trans,6-trans-Farnesal; all-trans-Nonaprenyl diphosphate; all-trans-Octaprenyl diphosphate; all-trans-Heptaprenyl diphosphate; Protein C-terminal S-farnesyl-L-cysteine; di-trans,poly-cis-Undecaprenyl diphosphate; Protein C-terminal S-farnesyl-L-cysteine methyl ester; Phytyl diphosphate; ditrans,polycis-Polyprenyl diphosphate; Polyprenol; 2-C-Methyl-D-erythritol 4-phosphate; 4-(Cytidine 5'-diphospho)-2-C-methyl-D-erythritol; 2-Phospho-4-(cytidine 5'-diphospho)-2-C-methyl-D-erythritol; 1-Deoxy-D-xylulose 5-phosphate; 2-C-Methyl-D-erythritol 2,4-cyclodiphosphate; 1-Hydroxy-2-methyl-2-butenyl 4-diphosphate; Isoprene; 2-cis,6-trans-Farnesyl diphosphate; all-trans-Decaprenyl diphosphate; trans,octacis-Decaprenyl diphosphate; Farnesylcysteine; 2-cis,6-cis-Farnesyl diphosphate; tritrans,heptacis-Undecaprenyl diphosphate; trans,polycis-Polyprenyl diphosphate; S-Farnesyl protein; trans,trans-Farnesyl phosphate; Isopentenyl phosphate; (R)-Mevalonate 3-phosphate; (R)-Mevalonate 3,5-bisphosphate; trans-Anhydromevalonate 5-phosphate

Name of this pathway: Terpenoid backbone biosynthesis - Marilutibacter maris
KEGG pathway lmb00900
Class: Metabolism > Metabolism of terpenoids and polyketides

Terpenoids, also known as isoprenoids, are a large class of natural products consisting of isoprene (C5) units. There are two biosynthetic pathways, the mevalonate pathway and the non-mevalonate pathway or the MEP/DOXP pathway, for the terpenoid building blocks: isopentenyl diphosphate (IPP) and dimethylallyl diphosphate (DMAPP). The action of prenyltransferases then generates higher-order building blocks: geranyl diphosphate (GPP), farsenyl diphosphate (FPP), and geranylgeranyl diphosphate (GGPP), which are the precursors of monoterpenoids (C10), sesquiterpenoids (C15), and diterpenoids (C20), respectively. Condensation of these building blocks gives rise to the precursors of sterols (C30) and carotenoids (C40). The MEP/DOXP pathway is absent in higher animals and fungi, but in green plants the MEP/DOXP and mevalonate pathways co-exist in separate cellular compartments. The MEP/DOXP pathway, operating in the plastids, is responsible for the formation of essential oil monoterpenes and linalyl acetate, some sesquiterpenes, diterpenes, and carotenoids and phytol. The mevalonate pathway, operating in the cytosol, gives rise to triterpenes, sterols, and most sesquiterpenes.

Related pathways:
- Glycolysis / Gluconeogenesis; Steroid biosynthesis; Ubiquinone and other terpenoid-quinone biosynthesis; Cysteine and methionine metabolism
